Pathway: Tyrosine metabolism - Leptotrichia trevisanii
KEGG pathway lte00350
Organism: Leptotrichia trevisanii (Prokaryotes > Bacteria > Fusobacteriota > Leptotrichia)
The steps and any description are KEGG's general ones. This genome's genes are matched to them by orthology.
Only part of this genome's gene assignments is listed here.
Class: Metabolism > Amino acid metabolism

Reactions
L-Tyrosine <=> 3-(4-Hydroxyphenyl)pyruvate. L-Tyrosine + 2-Oxoglutarate <=> 3-(4-Hydroxyphenyl)pyruvate + L-Glutamate (R00734, EC 2.6.1.1, 2.6.1.9). Catalysed by aspartate aminotransferase: JMUB4039_1233; histidinol-phosphate aminotransferase: JMUB4039_1344.
3,4-Dihydroxyphenylethyleneglycol <=> 3,4-Dihydroxymandelaldehyde. 3,4-Dihydroxyphenylethyleneglycol + NAD+ <=> 3,4-Dihydroxymandelaldehyde + NADH + H+ (R04880, EC 1.1.1.1). Catalysed by acetaldehyde dehydrogenase / alcohol dehydrogenase: JMUB4039_0382; alcohol dehydrogenase, propanol-preferring: JMUB4039_1758.
